Gut microbiome atlas model msp_1323: Nicotinate and nicotinamide metabolism
Organism: unclassified Flavonifractor (metagenomic species pangenome msp_1323)
10 reactions.
The model file names no subsystems; reactions are grouped by the subsystem or pathway that their identifiers have in BiGG, VMH, KEGG or MetaCyc, so a group may be only a fragment of its pathway.

reaction | equation | compartment | EC | gene rule | PMID
NAD+ phosphohydrolase | H2O + NAD => AMP + Nicotinamide ribonucleotide | cytosol | 3.6.1.22, 3.6.1.9 | - | -
ATP:nicotinamide-nucleotide adenylyltransferase | ATP + Nicotinamide ribonucleotide <=> NAD + PPi | cytosol | 2.7.7.1, 2.7.7.18 | - | -
Nicotinamide-D-ribonucleotide amidohydrolase | H2O + Nicotinamide ribonucleotide => NH3 + Nicotinate ribonucleotide | cytosol | 3.5.1.42 | - | -
Nicotinate D-ribonucleotide:pyrophosphate phosphoribosyltransferase | PPi + Nicotinate ribonucleotide <=> H+ + PRPP + Niacin | cytosol | 2.4.2.11 | - | -
ATP:nicotinamide-nucleotide adenylyltransferase | ATP + Nicotinate ribonucleotide <=> PPi + Deamido-NAD | cytosol | 2.7.7.1, 2.7.7.18 | - | -
Deamido-NAD+:L-glutamine amido-ligase (AMP-forming) | H2O + ATP + L-Glutamine + Deamido-NAD => NAD + PPi + AMP + L-Glutamate | cytosol | 6.3.5.1 | - | -
Deamino-NAD+ nucleotidohydrolase | H2O + Deamido-NAD => AMP + Nicotinate ribonucleotide | cytosol | 3.6.1.9, 3.6.1.22 | - | -
Nicotinate D-ribonucleotide phosphohydrolase | H2O + Nicotinate ribonucleotide => Phosphate + H+ + Nicotinate D-ribonucleoside | cytosol | 3.1.3.5 | - | -
Nicotinamide ribonucleotide phosphohydrolase | H2O + Nicotinamide ribonucleotide => Phosphate + H+ + N-Ribosylnicotinamide | cytosol | 3.1.3.5 | - | -
ATP:NAD+ 2'-phosphotransferase | ATP + NAD => NADP + ADP | cytosol | 2.7.1.23 | - | -